# DNA damage response > nucleotide excision repair (NER) > transcription-coupled nucleotide excision repair (TC-NER) > deubiquitinase (UBP12-13)

Organism: Chenopodium quinoa
Source: MapMan bin assignment (MapMan store resource 546)

Genes assigned to this bin (4):
aur62001586-ra, aur62038409-ra, aur62036297-ra, aur62020196-ra

Identifier: 14.6.2.3
Parent bin: DNA damage response > nucleotide excision repair (NER) > transcription-coupled nucleotide excision repair (TC-NER)
